# Protein modification > phosphorylation > TKL protein kinase superfamily > protein kinase (DUF26)

Organism: Brassica napus
Source: MapMan bin assignment (PLAZA 5.0)

Genes assigned to this bin (103):
- A03p54140
- C01p17980
- A01p14410
- C03p35480
- A09p26290
- A03p54070
- A03p54160
- A03p30070
- C09p34950
- C01p18000
- A08p16120
- C09p33390
- A04p08660
- C03p84650
- C03p84630
- A08p16020
- C02p58520
- A03p30140
- A09p26270
- A03p30120
- A03p51870
- A09p21460
- A01p09270
- C06p12570
- A09p26300
- C06p44500
- A03p54110
- A03p54190
- C01p17760
- A03p29380
- C03p84660
- A03p54170
- C09p35050
- C01p17770
- C01p17440
- C03p36330
- A03p30050
- A07p20240
- C02p40270
- A01p14560
- A06p48890
- C02p48280
- A02p24340
- A07p36970
- A01p14150
- C01p18010
- C01p17970
- C03p84470
- C07p52580
- C07p52520
- C01p17920
- A01p14180
- C09p32440
- C02p27800
- A04p19220
- C03p55030
- C03p84620
- A02p30700
- A03p54200
- C03p36350
- C09p27290
- C01p17750
- A08p16130
- C06p19020
- A03p29370
- C04p54720
- C03p84640
- A08p09660
- A07p36950
- A09p27640
- A01p12720
- C01p17990
- A09p26260
- A09p32930
- C07p52500
- A02p25400
- A03p30080
- C09p33440
- A09p27670
- A02p16600
- C04p42430
- A09p26690
- C05p17460
- C07p63560
- C01p17950
- C09p00950
- C09p33800
- C07p52490
- A09p27630
- A08p16030
- C09p33410
- A01p14430
- C07p48010
- C01p10850
- A01p14420
- A02p25370
- A02p25390
- C02p38370
- C09p33450
- C07p52550
- A06p15250
- C07p52560
- C01p17410

Identifier: 18.4.1.17
Parent bin: Protein modification > phosphorylation > TKL protein kinase superfamily
